# Chloroalkane and chloroalkene degradation - Glutamicibacter ectropisis
KEGG pathway gey00625
Organism: Glutamicibacter ectropisis (Prokaryotes > Bacteria > Actinomycetota > Glutamicibacter)
Projected from a reference pathway through KEGG orthologs, so not all of it need apply to this organism.
Only part of this genome's gene assignments is listed here.
Class: Metabolism > Xenobiotics biodegradation and metabolism

Reactions:
  Formaldehyde => Formate. Formaldehyde + NAD+ + H2O <=> Formate + NADH + H+ (R00604, EC 1.2.1.46). Catalysed by glutathione-independent formaldehyde dehydrogenase: fdhA (QMQ05_15390).
  Chloroacetaldehyde => Chloroacetic acid. Chloroacetaldehyde + NAD+ + H2O <=> Chloroacetic acid + NADH + H+ (R05286, EC 1.2.1.3). Catalysed by aldehyde dehydrogenase (NAD+): QMQ05_00370.
  trans-3-Chloro-2-propene-1-ol => trans-3-Chloroallyl aldehyde. trans-3-Chloro-2-propene-1-ol + NAD+ <=> trans-3-Chloroallyl aldehyde + NADH + H+ (R05233, EC 1.1.1.1). Catalysed by alcohol dehydrogenase, propanol-preferring: adhP (QMQ05_00770).
  trans-3-Chloroallyl aldehyde => trans-3-Chloroacrylic acid. trans-3-Chloroallyl aldehyde + H2O <=> trans-3-Chloroacrylic acid + 2 H+ (R05237, EC 1.2.1.3). Catalysed by aldehyde dehydrogenase (NAD+): QMQ05_00370.
  cis-3-Chloro-2-propene-1-ol => cis-3-Chloroallyl aldehyde. cis-3-Chloro-2-propene-1-ol + NAD+ <=> cis-3-Chloroallyl aldehyde + NADH + H+ (R05234, EC 1.1.1.1). Catalysed by alcohol dehydrogenase, propanol-preferring: adhP.
  cis-3-Chloroallyl aldehyde => cis-3-Chloroacrylic acid. cis-3-Chloroallyl aldehyde + H2O <=> cis-3-Chloroacrylic acid + 2 H+ (R05238, EC 1.2.1.3). Catalysed by aldehyde dehydrogenase (NAD+): QMQ05_00370.
